A KEGG organism pathway
Organism: Nilaparvata lugens (brown planthopper) (Eukaryotes > Animals > Insects > other Insecta)
Projected from a reference pathway through KEGG orthologs, so not all of it need apply to this organism.

[Reaction sequence 1]
Step 1: Pyruvate + Thiamin diphosphate => 2-(alpha-Hydroxyethyl)thiamine diphosphate. Pyruvate + Thiamin diphosphate <=> 2-(alpha-Hydroxyethyl)thiamine diphosphate + CO2 (R00014, EC 1.2.4.1). Catalysed by pyruvate dehydrogenase E1 component subunit alpha: 111050807, 120348807, 111046252, 111046667; pyruvate dehydrogenase E1 component subunit beta: 111062395, 120354930, 111044848.
Step 2: 2-(alpha-Hydroxyethyl)thiamine diphosphate + Enzyme N6-(lipoyl)lysine <=> [Dihydrolipoyllysine-residue acetyltransferase] S-acetyldihydrolipoyllysine + Thiamin diphosphate (R03270, EC 1.2.4.1). Catalysed by pyruvate dehydrogenase E1 component subunit alpha: 111050807, 120348807, 111046252, 111046667; pyruvate dehydrogenase E1 component subunit beta: 111062395, 120354930, 111044848.
Step 3: [Dihydrolipoyllysine-residue acetyltransferase] S-acetyldihydrolipoyllysine <=> Acetyl-CoA + Enzyme N6-(dihydrolipoyl)lysine. Acetyl-CoA + Enzyme N6-(dihydrolipoyl)lysine <=> CoA + [Dihydrolipoyllysine-residue acetyltransferase] S-acetyldihydrolipoyllysine (R02569, EC 2.3.1.12). Catalysed by pyruvate dehydrogenase E2 component (dihydrolipoyllysine-residue acetyltransferase): 111062433, muc (111051316), 120355221, 111055142.
Alternative to steps 1-3: Pyruvate => Acetyl-CoA. Pyruvate + CoA + NAD+ <=> Acetyl-CoA + CO2 + NADH + H+ (R00209, EC 1.2.1.104). Catalysed by pyruvate dehydrogenase E1 component subunit alpha: 111050807, 120348807, 111046252, 111046667; pyruvate dehydrogenase E1 component subunit beta: 111062395, 120354930, 111044848; dihydrolipoyl dehydrogenase: 111059050; pyruvate dehydrogenase E2 component (dihydrolipoyllysine-residue acetyltransferase): 111062433, muc, 120355221, 111055142.
Step 4: Enzyme N6-(dihydrolipoyl)lysine <=> Enzyme N6-(lipoyl)lysine. Enzyme N6-(dihydrolipoyl)lysine + NAD+ <=> Enzyme N6-(lipoyl)lysine + NADH + H+ (R07618, EC 1.8.1.4). Catalysed by dihydrolipoyl dehydrogenase: 111059050.

[Further reactions]
(S)-Malate <=> Pyruvate + CO2. (S)-Malate + NADP+ <=> Pyruvate + CO2 + NADPH + H+ (R00216, EC 1.1.1.40). Catalysed by malate dehydrogenase (oxaloacetate-decarboxylating)(NADP+): Men-b (111053321), 111053324.
Oxaloacetate <=> (S)-Malate. (S)-Malate + NAD+ <=> Oxaloacetate + NADH + H+ (R00342, EC 1.1.1.37). Catalysed by malate dehydrogenase: Mdh1 (111059929); malate dehydrogenase: 111049817, 111050950, Mdh2 (111045253), 111057712.
Phosphoenolpyruvate => Pyruvate. ATP + Pyruvate <=> ADP + Phosphoenolpyruvate (R00200, EC 2.7.1.40). Catalysed by pyruvate kinase: 111049678, 111048393, 111048644.
Acetyl phosphate => Acetate. Acetyl phosphate + H2O <=> Acetate + Orthophosphate (R00317, EC 3.6.1.7). Catalysed by acylphosphatase: 111051047, 111059908.
Acetate <=> Acetyl adenylate. ATP + Acetate <=> Diphosphate + Acetyl adenylate (R00316, EC 6.2.1.1). Catalysed by acetyl-CoA synthetase: AcCoAS (111057202).
Acetyl adenylate <=> Acetyl-CoA. Acetyl adenylate + CoA <=> AMP + Acetyl-CoA (R00236, EC 6.2.1.1). Catalysed by acetyl-CoA synthetase: AcCoAS.
Acetyl-CoA => Acetoacetyl-CoA. 2 Acetyl-CoA <=> CoA + Acetoacetyl-CoA (R00238, EC 2.3.1.9). Catalysed by acetyl-CoA C-acetyltransferase: 111059604.
Pyruvate => Oxaloacetate. ATP + Pyruvate + HCO3- <=> ADP + Orthophosphate + Oxaloacetate (R00344, EC 6.4.1.1). Catalysed by pyruvate carboxylase: PCB (111059250).
Acetyl-CoA => Malonyl-CoA. ATP + Acetyl-CoA + HCO3- <=> ADP + Orthophosphate + Malonyl-CoA (R00742, EC 6.4.1.2). Catalysed by acetyl-CoA carboxylase / biotin carboxylase 1: ACC (111055638).
Phosphoenolpyruvate => Pyruvate. Nucleoside triphosphate + Pyruvate <=> NDP + Phosphoenolpyruvate (R02320, EC 2.7.1.40). Catalysed by pyruvate kinase: 111049678, 111048393, 111048644.
Oxaloacetate <=> Phosphoenolpyruvate. GTP + Oxaloacetate <=> GDP + Phosphoenolpyruvate + CO2 (R00431, EC 4.1.1.32). Catalysed by phosphoenolpyruvate carboxykinase (GTP): 111058636.
Oxaloacetate <=> Phosphoenolpyruvate. ITP + Oxaloacetate <=> IDP + Phosphoenolpyruvate + CO2 (R00726, EC 4.1.1.32). Catalysed by phosphoenolpyruvate carboxykinase (GTP): 111058636.
(S)-Malate <=> Fumarate. (S)-Malate <=> Fumarate + H2O (R01082, EC 4.2.1.2). Catalysed by fumarate hydratase, class II: 111059684.
(S)-Lactate <=> Pyruvate. (S)-Lactate + NAD+ <=> Pyruvate + NADH + H+ (R00703, EC 1.1.1.27). Catalysed by L-lactate dehydrogenase: 111049565.
Ethanol <=> Acetaldehyde. Ethanol + NADP+ <=> Acetaldehyde + NADPH + H+ (R00746, EC 1.1.1.2). Catalysed by alcohol dehydrogenase (NADP+): 120351290, 111044554, 111058301.
Acetaldehyde <=> Acetate. Acetaldehyde + NAD+ + H2O <=> Acetate + NADH + H+ (R00710, EC 1.2.1.3). Catalysed by aldehyde dehydrogenase (NAD+): 111063401, 111053262; aldehyde dehydrogenase family 7 member A1: Aldh7A1 (111050583).
Ethanol <=> Acetaldehyde. Ethanol + NAD+ <=> Acetaldehyde + NADH + H+ (R00754, EC 1.1.1.1). Catalysed by S-(hydroxymethyl)glutathione dehydrogenase / alcohol dehydrogenase: Fdh (111049392).
(R)-S-Lactoylglutathione => (R)-Lactate. (R)-S-Lactoylglutathione + H2O <=> Glutathione + (R)-Lactate (R01736, EC 3.1.2.6). Catalysed by hydroxyacylglutathione hydrolase: tzn (111044829).
(R)-Lactaldehyde <=> Methylglyoxal. (R)-Lactaldehyde + NAD+ <=> Methylglyoxal + NADH + H+ (R02527, EC 1.1.1.79). Catalysed by glyoxylate/hydroxypyruvate reductase: 111064054, 111053443.
(R)-S-Lactoylglutathione <=> Methylglyoxal. (R)-S-Lactoylglutathione <=> Glutathione + Methylglyoxal (R02530, EC 4.4.1.5). Catalysed by lactoylglutathione lyase: Glo1 (111044091).

[Compounds on the reference map, across all species]
Pyruvate; Acetyl-CoA; Acetate; Oxaloacetate; Succinate; Formate; Thiamin diphosphate; Phosphoenolpyruvate; Malonyl-CoA; Acetaldehyde; Fumarate; (S)-Malate; (S)-Lactate; Acetyl phosphate; (R)-Lactate; Acetoacetyl-CoA; (S)-Lactaldehyde; Ethanol; Methylglyoxal; (R)-Lactaldehyde; (R)-2-Hydroxybutane-1,2,4-tricarboxylate; (R)-2-Ethylmalate; alpha-Isopropylmalate; Acetylenedicarboxylate; (R)-S-Lactoylglutathione; 2-Hydroxyethylenedicarboxylate; 2-(alpha-Hydroxyethyl)thiamine diphosphate; Acetyl adenylate; 2-Propylmalate; Enzyme N6-(lipoyl)lysine; Enzyme N6-(dihydrolipoyl)lysine; [Dihydrolipoyllysine-residue acetyltransferase] S-acetyldihydrolipoyllysine

Name of this pathway: Pyruvate metabolism - Nilaparvata lugens (brown planthopper)
KEGG pathway nlu00620
Class: Metabolism > Carbohydrate metabolism

[Modules complete in this genome]
Pyruvate oxidation, pyruvate => acetyl-CoA (M00307)

[Related pathways]
Glycolysis / Gluconeogenesis; Citrate cycle (TCA cycle); Fatty acid biosynthesis; Alanine, aspartate and glutamate metabolism; Glycine, serine and threonine metabolism; Valine, leucine and isoleucine biosynthesis; Glyoxylate and dicarboxylate metabolism; Propanoate metabolism; Butanoate metabolism; Nicotinate and nicotinamide metabolism
